L-isoleucine biosynthesis in Thalassobaculum litoreum DSM 18839

Class: Amino-acid biosynthesis. Proteins placed by automatic annotation (unreviewed entries).

Sub-pathway: 2-oxobutanoate from pyruvate
Step 1 of 3: (R)-citramalate synthase (EC 2.3.3.21). Genes: SAMN05660686_04465 (A0A8G2EWW1)
  pyruvate + acetyl-CoA + H2O = (3R)-citramalate + CoA + H(+) [RHEA:19045]

Sub-pathway: L-isoleucine from 2-oxobutanoate
Step 1 of 4: acetolactate synthase (EC 2.2.1.6). Genes: SAMN05660686_01371 (A0A8G2BFX8), SAMN05660686_01370 (A0A8G2BG89)
  2 pyruvate + H(+) = (2S)-2-acetolactate + CO2 [RHEA:25249]
Step 2 of 4: ketol-acid reductoisomerase (NADP(+)) (EC 1.1.1.86); ketol-acid reductoisomerase [NAD(P)(+)] (EC 1.1.1.383). Genes: ilvC (SAMN05660686_01372, A0A8G2BFX9)
  (2R)-2,3-dihydroxy-3-methylbutanoate + NADP(+) = (2S)-2-acetolactate + NADPH + H(+) [RHEA:22068]
  (2R,3R)-2,3-dihydroxy-3-methylpentanoate + NADP(+) = (S)-2-ethyl-2-hydroxy-3-oxobutanoate + NADPH + H(+) [RHEA:13493]
Step 4 of 4: branched-chain-amino-acid transaminase (EC 2.6.1.42). Genes: ilvE (SAMN05660686_02574, A0A8G2BIC4), ilvE (SAMN05660686_02648, A0A8G2EYM6)
  L-valine + 2-oxoglutarate = 3-methyl-2-oxobutanoate + L-glutamate [RHEA:24813]
  L-leucine + 2-oxoglutarate = 4-methyl-2-oxopentanoate + L-glutamate [RHEA:18321]
  L-isoleucine + 2-oxoglutarate = (S)-3-methyl-2-oxopentanoate + L-glutamate [RHEA:24801]
